A KEGG organism pathway
Organism: Parvularcula bermudensis (Prokaryotes > Bacteria > Alphaproteobacteria > Parvularcula)
Genes are placed on KEGG's reference pathway by orthology. The organism may not use every step.

## Reaction sequence 1
1. Acetyl-CoA + Oxaloacetate <=> Citrate. Citrate + CoA <=> Acetyl-CoA + H2O + Oxaloacetate (R00351, EC 2.3.3.1, 2.3.3.5). Catalysed by citrate synthase: PB2503_12784; 2-methylcitrate synthase: PB2503_07042.
2. Citrate <=> cis-Aconitate. Citrate <=> cis-Aconitate + H2O (R01325, EC 4.2.1.3). Catalysed by aconitate hydratase A / 2-methylisocitrate dehydratase: PB2503_04032.
3. cis-Aconitate <=> Isocitrate. Isocitrate <=> cis-Aconitate + H2O (R01900, EC 4.2.1.3). Catalysed by aconitate hydratase A / 2-methylisocitrate dehydratase: PB2503_04032.
4. Isocitrate => Glyoxylate. Isocitrate <=> Succinate + Glyoxylate (R00479, EC 4.1.3.1). Catalysed by isocitrate/methylisocitrate lyase: PB2503_04902.
5. Acetyl-CoA + Glyoxylate <=> (S)-Malate. (S)-Malate + CoA <=> Acetyl-CoA + H2O + Glyoxylate (R00472, EC 2.3.3.9). Catalysed by malate synthase: PB2503_10939.
6. (S)-Malate <=> Oxaloacetate. (S)-Malate + NAD+ <=> Oxaloacetate + NADH + H+ (R00342, EC 1.1.1.37). Catalysed by malate dehydrogenase: PB2503_01232.

## Further reactions
* Acetyl-CoA => Acetoacetyl-CoA. 2 Acetyl-CoA <=> CoA + Acetoacetyl-CoA (R00238, EC 2.3.1.9). Catalysed by acetyl-CoA C-acetyltransferase: PB2503_01572, PB2503_07062.
* Acetoacetyl-CoA => (R)-3-Hydroxybutanoyl-CoA. (R)-3-Hydroxybutanoyl-CoA + NADP+ <=> Acetoacetyl-CoA + NADPH + H+ (R01977, EC 1.1.1.36). Catalysed by acetoacetyl-CoA reductase: PB2503_01567.
* 2-Phosphoglycolate => Glycolate. 2-Phosphoglycolate + H2O <=> Glycolate + Orthophosphate (R01334, EC 3.1.3.18). Catalysed by phosphoglycolate phosphatase: PB2503_10414.
* Glycine => L-Serine. 5,10-Methylenetetrahydrofolate + Glycine + H2O <=> Tetrahydrofolate + L-Serine (R00945, EC 2.1.2.1). Catalysed by glycine hydroxymethyltransferase: PB2503_07157.
* Glycine => Ammonia. Glycine + Tetrahydrofolate + NAD+ <=> 5,10-Methylenetetrahydrofolate + Ammonia + CO2 + NADH + H+ (R01221, EC 1.4.1.27). Catalysed by glycine cleavage system P protein (glycine dehydrogenase) subunit 1: PB2503_06747; glycine cleavage system P protein (glycine dehydrogenase) subunit 2: PB2503_06752; dihydrolipoyl dehydrogenase: PB2503_04767, PB2503_08859, PB2503_08934; glycine cleavage system T protein (aminomethyltransferase): PB2503_06737; glycine cleavage system H protein: PB2503_06742.
* L-Glutamate => L-Glutamine. ATP + L-Glutamate + Ammonia <=> ADP + Orthophosphate + L-Glutamine (R00253, EC 6.3.1.2). Catalysed by glutamine synthetase: PB2503_02387.
* Acetate => Acetyl-CoA. ATP + Acetate + CoA <=> AMP + Diphosphate + Acetyl-CoA (R00235, EC 6.2.1.1). Catalysed by acetyl-CoA synthetase: PB2503_09149, PB2503_09194.

## Compounds on the reference map, across all species
Oxygen; CO2; Ammonia; Pyruvate; Acetyl-CoA; L-Glutamate; 2-Oxoglutarate; Hydrogen peroxide; Acetate; Oxaloacetate; Glycine; Succinate; Glyoxylate; L-Aspartate; Formate; L-Glutamine; L-Serine; Succinyl-CoA; Propanoyl-CoA; Glycerone phosphate; Butanoyl-CoA; (S)-Malate; Citrate; Glycolate; Hydroxypyruvate; 3-Phospho-D-glycerate; Oxalate; D-Glycerate; Glycolaldehyde; Isocitrate; Oxalyl-CoA; Acetoacetyl-CoA; cis-Aconitate; meso-Tartaric acid; 2-Phospho-D-glycerate; (S)-Methylmalonyl-CoA; Formyl-CoA; Crotonoyl-CoA; Pentanoyl-CoA; (R,R)-Tartaric acid; Dihydroxyfumarate; 2-Phosphoglycolate; 4-Hydroxy-2-oxoglutarate; 2-Hydroxy-3-oxopropanoate; D-Ribulose 1,5-bisphosphate; (R)-Methylmalonyl-CoA; Ethylene glycol; Mesaconate; 3-Ethylmalate; 3-Oxalomalate; 3-Propylmalate; Formyl phosphate; 2-Hydroxy-3-oxoadipate; 2-Hydroxy-3-oxosuccinate; trans-2,3-Epoxysuccinate; (R)-3-Hydroxybutanoyl-CoA; L-threo-3-Methylaspartate; L-Malyl-CoA; Iminoaspartate; L-erythro-3-Methylmalyl-CoA; 2-Methylfumaryl-CoA; N-Formylderivatives; (2S)-Ethylmalonyl-CoA; (2S)-Methylsuccinyl-CoA; D-erythro-3-Hydroxyaspartate; (2R)-Ethylmalonyl-CoA; D-Ribulose 1-phosphate

Name of this pathway: Glyoxylate and dicarboxylate metabolism - Parvularcula bermudensis
KEGG pathway pbr00630
Class: Metabolism > Carbohydrate metabolism

## Modules complete in this genome
* Glyoxylate cycle (M00012)
* Glycine cleavage system (M00621)

## Related pathways
* Glycolysis / Gluconeogenesis; Citrate cycle (TCA cycle); Pentose phosphate pathway; Ascorbate and aldarate metabolism; Fatty acid degradation; Purine metabolism; Alanine, aspartate and glutamate metabolism; Glycine, serine and threonine metabolism; Cysteine and methionine metabolism; Pyruvate metabolism; Carbon fixation by Calvin cycle; Vitamin B6 metabolism; Nitrogen metabolism
